Nicotinate and nicotinamide metabolism in unclassified Oscillibacter (metagenomic species pangenome msp_1238)
Subsystem of Gut microbiome atlas model msp_1238, a genome-scale metabolic model of unclassified Oscillibacter (metagenomic species pangenome msp_1238). It holds 18 reactions.
The model file names no subsystems; reactions are grouped by the subsystem or pathway that their identifiers have in BiGG, VMH, KEGG or MetaCyc, so a group may be only a fragment of its pathway.

1. NAD+ phosphohydrolase, EC 3.6.1.22, 3.6.1.9
   H2O + NAD -> AMP + Nicotinamide ribonucleotide  (cytosol)

2. ATP:nicotinamide-nucleotide adenylyltransferase, EC 2.7.7.1, 2.7.7.18
   ATP + Nicotinamide ribonucleotide <-> NAD + PPi  (cytosol)

3. Nicotinamide-D-ribonucleotide amidohydrolase, EC 3.5.1.42
   H2O + Nicotinamide ribonucleotide -> NH3 + Nicotinate ribonucleotide  (cytosol)

4. Nicotinate D-ribonucleotide:pyrophosphate phosphoribosyltransferase, EC 2.4.2.11
   PPi + Nicotinate ribonucleotide <-> H+ + PRPP + Niacin  (cytosol)

5. Nicotinate D-ribonucleoside:orthophosphate ribosyltransferase, EC 2.4.2.1
   Phosphate + Nicotinate D-ribonucleoside <-> Niacin + Ribose 1-phosphate  (cytosol)

6. N-Ribosylnicotinamide:orthophosphate ribosyltransferase, EC 2.4.2.1
   Phosphate + N-Ribosylnicotinamide <-> Nicotinamide + Ribose 1-phosphate  (cytosol)

7. Nicotinamide amidohydrolase, EC 3.5.1.19
   H2O + Nicotinamide -> NH3 + Niacin  (cytosol)

8. ATP:nicotinamide-nucleotide adenylyltransferase, EC 2.7.7.1, 2.7.7.18
   ATP + Nicotinate ribonucleotide <-> PPi + Deamido-NAD  (cytosol)

9. Deamido-NAD+:L-glutamine amido-ligase (AMP-forming), EC 6.3.5.1
   H2O + ATP + L-Glutamine + Deamido-NAD -> NAD + PPi + AMP + L-Glutamate  (cytosol)

10. Deamino-NAD+ nucleotidohydrolase, EC 3.6.1.9, 3.6.1.22
   H2O + Deamido-NAD -> AMP + Nicotinate ribonucleotide  (cytosol)

11. Nicotinate D-ribonucleotide phosphohydrolase, EC 3.1.3.5
   H2O + Nicotinate ribonucleotide -> Phosphate + H+ + Nicotinate D-ribonucleoside  (cytosol)

12. Nicotinamide ribonucleotide phosphohydrolase, EC 3.1.3.5
   H2O + Nicotinamide ribonucleotide -> Phosphate + H+ + N-Ribosylnicotinamide  (cytosol)

13. N-Ribosylnicotinamide ribohydrolase, EC 3.2.2.1
   H2O + N-Ribosylnicotinamide -> H+ + D-Ribose + Nicotinamide  (cytosol)

14. ATP:NAD+ 2'-phosphotransferase, EC 2.7.1.23
   ATP + NAD -> NADP + ADP  (cytosol)

15. nicotinate:NADP+ 6-oxidoreductase (hydroxylating), EC 1.17.1.5
   NADPH + H+ + 6-Hydroxynicotinate -> H2O + NADP + Niacin  (cytosol)

16. L-aspartate:NADP+ oxidoreductase (deaminating), EC 1.4.1.21
   NADP + L-Aspartate -> NADPH + 2 H+ + Iminoaspartate  (cytosol)

17. L-aspartate:NAD+ oxidoreductase (deaminating), EC 1.4.1.21
   NAD + L-Aspartate -> NADH + 2 H+ + Iminoaspartate  (cytosol)

18. 6-hydroxypseudooxynicotinemonooxygenase, EC 1.14.18.-
   O2 + 2 6-Hydroxypseudooxynicotine -> 2 2,6-Dihydroxypseudooxynicotine  (cytosol)